AMP biosynthesis via salvage pathway in Pontibacter virosus

Class: Purine metabolism. Proteins placed by automatic annotation (unreviewed entries).

Sub-pathway: AMP from ADP
Step 1 of 1: adenylate kinase (EC 2.7.4.3). Genes: adk (C8E01_102411, A0A2U1B3I9)
  AMP + ATP = 2 ADP [RHEA:12973]
